Cellular respiration > tricarboxylic acid cycle > succinate dehydrogenase complex > assembly > flavinylation factor (SDHAF2)
Coffea canephora, MapMan bin assignment (PLAZA 5.0)

Identifier: 2.3.6.2.1
Parent bin: Cellular respiration > tricarboxylic acid cycle > succinate dehydrogenase complex > assembly

Genes assigned to this bin (1):
- Cc04_g05750
